CDP-diacylglycerol biosynthesis in Eimeria necatrix

Class: Phospholipid metabolism. Proteins placed by automatic annotation (unreviewed entries).

Other members. Genes: ENH_00086120 (U6MLG2)
